Target: Or12d2
Organism: Rattus norvegicus (translated from human by orthology)
Identifier: Q6MFW4

Regulation collected from pathway and interaction resources:
- E2f4 regulates transcription of Or12d2 [HTRIdb; PMID 17531812]